# Predicted complex GSTT2B-SPDL1
Organism: Homo sapiens
Complex Portal accession: CPX-14262

Components:
GSTT2B (Glutathione S-transferase theta-2B, UniProt P0CG30)
SPDL1 (Protein Spindly, UniProt Q96EA4)

hu.MAP: huMAP3_04927.1
Evidence: machine learning method evidence used in automatic assertion (ECO:0008004)